Organism: Plasmodium vinckei petteri. Proteins placed by automatic annotation (unreviewed entries).

Sub-pathway: 5-aminolevulinate from glycine
Step 1 of 1: 5-aminolevulinate synthase (EC 2.3.1.37). Genes: PVPCR_1406250 (W7B967)
  succinyl-CoA + glycine + H(+) = 5-aminolevulinate + CO2 + CoA [RHEA:12921]

Sub-pathway: coproporphyrinogen-III from 5-aminolevulinate
Step 1 of 4: porphobilinogen synthase (EC 4.2.1.24). Genes: PVPCR_1300890 (A0A6V7TA97)
  2 5-aminolevulinate = porphobilinogen + 2 H2O + H(+) [RHEA:24064]
Step 3 of 4: uroporphyrinogen-III synthase (EC 4.2.1.75). Genes: PVPCR_1406390 (W7AS85)
  hydroxymethylbilane = uroporphyrinogen III + H2O [RHEA:18965]

Not placed at a step:
Other members. Genes: PVPCR_0904140 (W7AP15), PVPCR_0100810 (A0A6V7SCU6)

Pathway: protoporphyrin-IX biosynthesis (porphyrin-containing compound metabolism) in Plasmodium vinckei petteri.
